Organism: Ancylomarina euxina. Proteins placed by automatic annotation (unreviewed entries).

Member: apolipoprotein N-acyltransferase (EC 2.3.1.269). Genes: lnt (DWB61_14830, A0A425XY22)
  N-terminal S-1,2-diacyl-sn-glyceryl-L-cysteinyl-[lipoprotein] + a glycerophospholipid = N-acyl-S-1,2-diacyl-sn-glyceryl-L-cysteinyl-[lipoprotein] + a 2-acyl-sn-glycero-3-phospholipid + H(+) [RHEA:48228]

Pathway: lipoprotein biosynthesis (N-acyl transfer) (protein modification) in Ancylomarina euxina.
